(S)-allantoin degradation in Actinopolyspora alba

Class: Nitrogen metabolism. Proteins placed by automatic annotation (unreviewed entries).

Sub-pathway: (S)-ureidoglycolate from allantoate (aminidohydrolase route)
Step 1 of 1: allantoicase (EC 3.5.3.4). Genes: alc (SAMN04487819_101483, A0A1I1TZE9)
  allantoate + H2O = (S)-ureidoglycolate + urea [RHEA:11016]
